Nutrient uptake > metal homeostasis > copper > uptake transport
Vanilla planifolia, MapMan bin assignment (PLAZA 5.0)

Identifier: 25.4.3.2
Parent bin: Nutrient uptake > metal homeostasis > copper
Child terms with annotated genes: Nutrient uptake > metal homeostasis > copper > uptake transport > copper transporter (COPT) (6); Nutrient uptake > metal homeostasis > copper > uptake transport > copper chaperone (CCH) (1)

Nutrient uptake > metal homeostasis > copper > uptake transport > copper transporter (COPT) (6):
- HPP92_001775
- HPP92_016210
- HPP92_016237
- HPP92_018163
- HPP92_018176
- HPP92_019860

Nutrient uptake > metal homeostasis > copper > uptake transport > copper chaperone (CCH) (1):
- HPP92_009046
